A KEGG organism pathway
Organism: Polyergus mexicanus (Eukaryotes > Animals > Insects > Hymenoptera)
Derived from the reference map by orthology, which does not show that the pathway is active here.

Reactions
  Riboflavin => FMN. ATP + Riboflavin <=> ADP + FMN (R00549, EC 2.7.1.26). Catalysed by riboflavin kinase: Rfk (138935429), 138935430.
  FMN => FAD. ATP + FMN <=> Diphosphate + FAD (R00161, EC 2.7.7.2). Catalysed by FAD synthetase: 138935926, 138937392.
  FMN => Riboflavin. FMN + H2O <=> Riboflavin + Orthophosphate (R00548, EC 3.1.3.2). Catalysed by low molecular weight phosphotyrosine protein phosphatase: 138938647, 138938648; lysosomal acid phosphatase: 138940685, 138940967.
  Riboflavin => Reduced riboflavin. Reduced riboflavin + NADP+ <=> Riboflavin + NADPH + H+ (R05707, EC 1.5.1.30). Catalysed by biliverdin reductase / flavin reductase: 138941039.
  FAD => FADH2. FAD + NADPH + H+ <=> FADH2 + NADP+ (R09520, EC 1.5.1.30). Catalysed by biliverdin reductase / flavin reductase: 138941039.

Name of this pathway: Riboflavin metabolism - Polyergus mexicanus
KEGG pathway pmec00740
Class: Metabolism > Metabolism of cofactors and vitamins
